Phosphatidylethanolamine biosynthesis in Maribacter ulvicola

Class: Phospholipid metabolism. Proteins placed by automatic annotation (unreviewed entries).

Sub-pathway: phosphatidylethanolamine from CDP-diacylglycerol
Step 2 of 2: phosphatidylserine decarboxylase (EC 4.1.1.65). Genes: psd (SAMN05421797_11121, A0A1N7A9N6)
  a 1,2-diacyl-sn-glycero-3-phospho-L-serine + H(+) = a 1,2-diacyl-sn-glycero-3-phosphoethanolamine + CO2 [RHEA:20828]
